A KEGG organism pathway
Organism: Hydrogenimonas thermophila (Prokaryotes > Bacteria > Campylobacterota > Hydrogenimonas)
Derived from the reference map by orthology, which does not show that the pathway is active here.

[Reaction sequence 1]
1) Pyruvate + Thiamin diphosphate => 2-(alpha-Hydroxyethyl)thiamine diphosphate. Pyruvate + Thiamin diphosphate <=> 2-(alpha-Hydroxyethyl)thiamine diphosphate + CO2 (R00014, EC 1.2.4.1). Catalysed by pyruvate dehydrogenase E1 component subunit alpha: RZR91_07190; pyruvate dehydrogenase E1 component subunit beta: RZR91_07185.
2) 2-(alpha-Hydroxyethyl)thiamine diphosphate + Enzyme N6-(lipoyl)lysine <=> [Dihydrolipoyllysine-residue acetyltransferase] S-acetyldihydrolipoyllysine + Thiamin diphosphate (R03270, EC 1.2.4.1). Catalysed by pyruvate dehydrogenase E1 component subunit alpha: RZR91_07190; pyruvate dehydrogenase E1 component subunit beta: RZR91_07185.
3) [Dihydrolipoyllysine-residue acetyltransferase] S-acetyldihydrolipoyllysine => Acetyl-CoA + Enzyme N6-(dihydrolipoyl)lysine. Acetyl-CoA + Enzyme N6-(dihydrolipoyl)lysine <=> CoA + [Dihydrolipoyllysine-residue acetyltransferase] S-acetyldihydrolipoyllysine (R02569, EC 2.3.1.12). Catalysed by pyruvate dehydrogenase E2 component (dihydrolipoyllysine-residue acetyltransferase): RZR91_07180.
* Alternative to steps 1-3: Pyruvate => Acetyl-CoA. Pyruvate + CoA + NAD+ <=> Acetyl-CoA + CO2 + NADH + H+ (R00209, EC 1.2.1.104). Catalysed by pyruvate dehydrogenase E1 component subunit alpha: RZR91_07190; pyruvate dehydrogenase E1 component subunit beta: RZR91_07185; dihydrolipoyl dehydrogenase: RZR91_07175; pyruvate dehydrogenase E2 component (dihydrolipoyllysine-residue acetyltransferase): RZR91_07180. Alternatively: Pyruvate + CoA + Oxidized flavodoxin <=> Acetyl-CoA + CO2 + Reduced flavodoxin (R10866, EC 1.2.8.1). Catalysed by pyruvate synthase (flavodoxin) subunit A: RZR91_00585; pyruvate synthase (flavodoxin) subunit B: RZR91_00590; pyruvate synthase (flavodoxin) subunit C: RZR91_00575; pyruvate synthase (flavodoxin) subunit D: RZR91_00580.
4) Enzyme N6-(dihydrolipoyl)lysine <=> Enzyme N6-(lipoyl)lysine. Enzyme N6-(dihydrolipoyl)lysine + NAD+ <=> Enzyme N6-(lipoyl)lysine + NADH + H+ (R07618, EC 1.8.1.4). Catalysed by dihydrolipoyl dehydrogenase: RZR91_07175.

[Reaction sequence 2]
1) Octanoyl-[acp] => [Lipoyl-carrier protein E2]-N6-octanoyl-L-lysine. Octanoyl-[acp] + Lipoyl-carrier protein E2 <=> [Lipoyl-carrier protein E2]-N6-octanoyl-L-lysine + Acyl-carrier protein (R12427, EC 2.3.1.181). Catalysed by lipoyl(octanoyl) transferase: RZR91_07170.
2) [Lipoyl-carrier protein E2]-N6-octanoyl-L-lysine => Enzyme N6-(dihydrolipoyl)lysine. [Lipoyl-carrier protein E2]-N6-octanoyl-L-lysine + [Fe-S] cluster scaffold protein carrying a [4Fe-4S]2+ cluster + 2 S-Adenosyl-L-methionine + 2 Reduced [2Fe-2S] ferredoxin + 8 H+ <=> Enzyme N6-(dihydrolipoyl)lysine + [Fe-S] cluster scaffold protein + 2 Hydrogen sulfide + 4 Fe2+ + 2 L-Methionine + 2 5'-Deoxyadenosine + 2 Oxidized [2Fe-2S] ferredoxin (R12423, EC 2.8.1.8). Catalysed by lipoyl synthase: lipA (RZR91_07165).
3) From the substrate of step 1: Octanoyl-[acp] => [Glycine cleavage system H]-N6-octanoyl-L-lysine. Octanoyl-[acp] + Glycine cleavage system H <=> [Glycine cleavage system H]-N6-octanoyl-L-lysine + Acyl-carrier protein (R12428, EC 2.3.1.181). Catalysed by lipoyl(octanoyl) transferase: RZR91_07170.
4) [Glycine cleavage system H]-N6-octanoyl-L-lysine => Dihydrolipoylprotein. [Glycine cleavage system H]-N6-octanoyl-L-lysine + [Fe-S] cluster scaffold protein carrying a [4Fe-4S]2+ cluster + 2 S-Adenosyl-L-methionine + 2 Reduced [2Fe-2S] ferredoxin + 8 H+ <=> Dihydrolipoylprotein + [Fe-S] cluster scaffold protein + 2 Hydrogen sulfide + 4 Fe2+ + 2 L-Methionine + 2 5'-Deoxyadenosine + 2 Oxidized [2Fe-2S] ferredoxin (R12424, EC 2.8.1.8). Catalysed by lipoyl synthase: lipA.

[Further reactions]
* Dihydrolipoylprotein <=> Lipoylprotein. Dihydrolipoylprotein + NAD+ <=> Lipoylprotein + NADH + H+ (R03815, EC 1.8.1.4). Catalysed by dihydrolipoyl dehydrogenase: RZR91_07175.

The pathway described above: Lipoic acid metabolism - Hydrogenimonas thermophila
KEGG pathway htm00785
Class: Metabolism > Metabolism of cofactors and vitamins

[Modules complete in this genome]
* Pyruvate oxidation, pyruvate => acetyl-CoA (M00307)
* Lipoic acid biosynthesis, plants and bacteria, octanoyl-ACP => dihydrolipoyl-E2/H (M00881)
